D-Alanine metabolism in Modestobacter marinus
Subsystem of Path2Models BMID000000142267, a genome-scale metabolic model of Modestobacter marinus. It holds 2 reactions and 3 genes.
The model assigns no subsystems; reactions are grouped by the KEGG pathway of their KEGG reaction, so a group may be only a fragment of its pathway. Arrows are two-way because the pipeline did not curate directions.

reaction | equation | compartment | EC | gene rule | PMID
D-alanine:D-alanine ligase (ADP-forming) | H(+) + D-alanyl-D-alanine + ADP + phosphate <=> 2 D-alanine zwitterion + ATP | intracellular | 6.3.2.4 | MODMU_4453 or MODMU_5589 | -
alanine racemase | D-alanine zwitterion <=> L-alanine zwitterion | intracellular | 5.1.1.1 | MODMU_4871 | -

Genes: MODMU_4453, MODMU_5589, MODMU_4871